Pathway: Chloroalkane and chloroalkene degradation - Flavobacterium arcticum
KEGG pathway fat00625
Organism: Flavobacterium arcticum (Prokaryotes > Bacteria > Bacteroidota > Flavobacterium)
The steps and any description are KEGG's general ones. This genome's genes are matched to them by orthology.
Class: Metabolism > Xenobiotics biodegradation and metabolism

Reactions:
Chloroacetic acid => Glycolate. Chloroacetic acid + H2O <=> Glycolate + Hydrochloric acid (R05287, EC 3.8.1.2). Catalysed by 2-haloacid dehalogenase: DVK85_07315.
trans-3-Chloro-2-propene-1-ol => trans-3-Chloroallyl aldehyde. trans-3-Chloro-2-propene-1-ol + NAD+ <=> trans-3-Chloroallyl aldehyde + NADH + H+ (R05233, EC 1.1.1.1). Catalysed by alcohol dehydrogenase, propanol-preferring: DVK85_11585.
cis-3-Chloro-2-propene-1-ol => cis-3-Chloroallyl aldehyde. cis-3-Chloro-2-propene-1-ol + NAD+ <=> cis-3-Chloroallyl aldehyde + NADH + H+ (R05234, EC 1.1.1.1). Catalysed by alcohol dehydrogenase, propanol-preferring: DVK85_11585.
